UMP biosynthesis via salvage pathway in Dinothrombium tinctorium

Class: Pyrimidine metabolism. Proteins placed by automatic annotation (unreviewed entries).

Sub-pathway: UMP from uridine
Step 1 of 1: uridine/cytidine kinase (EC 2.7.1.48). Genes: B4U79_07723 (A0A3S3P4H1), B4U79_10164 (A0A3S3P9L3)
  cytidine + ATP = CMP + ADP + H(+) [RHEA:24674]
  uridine + ATP = UMP + ADP + H(+) [RHEA:16825]
